Organism: Prevotella brunnea. Proteins placed by automatic annotation (unreviewed entries).

Sub-pathway: 1-deoxy-D-xylulose 5-phosphate from D-glyceraldehyde 3-phosphate and pyruvate
Step 1 of 1: 1-deoxy-D-xylulose-5-phosphate synthase (EC 2.2.1.7). Genes: dxs (ETF27_01970, A0A5C8GMH2)
  D-glyceraldehyde 3-phosphate + pyruvate + H(+) = 1-deoxy-D-xylulose 5-phosphate + CO2 [RHEA:12605]

Pathway: 1-deoxy-D-xylulose 5-phosphate biosynthesis (metabolic intermediate biosynthesis) in Prevotella brunnea.
